Organism: Oryza sativa ssp. indica
Source: MapMan bin assignment (PLAZA 5.0)

Genes assigned to this bin (1):
- OsR498G1119435900.01

MapMan bin: Cell cycle organisation > DNA replication > maturation > ribonuclease H2 complex > subunit A
Identifier: 13.2.4.1.1
Parent bin: Cell cycle organisation > DNA replication > maturation > ribonuclease H2 complex
